Cytoskeleton organisation > microtubular network > Kinesin microtubule-based motor protein activities > motor protein (Kinesin-13)
Arabidopsis thaliana, MapMan bin assignment (MapMan store resource 532)

Identifier: 20.1.3.11
Parent bin: Cytoskeleton organisation > microtubular network > Kinesin microtubule-based motor protein activities

Genes assigned to this bin (2):
- AT3G16060 (ATP binding microtubule motor family protein)
- KINESIN-13A (P-loop containing nucleoside triphosphate hydrolases superfamily protein)
